A KEGG organism pathway
Organism: Rufibacter tibetensis (Prokaryotes > Bacteria > Bacteroidota > Rufibacter)
Genes are placed on KEGG's reference pathway by orthology. The organism may not use every step.

## Reaction sequence 1
1. Phosphatidate => CDP-diacylglycerol. CTP + Phosphatidate <=> Diphosphate + CDP-diacylglycerol (R01799, EC 2.7.7.41). Catalysed by phosphatidate cytidylyltransferase: DC20_07495.
2. CDP-diacylglycerol => Phosphatidylserine. CDP-diacylglycerol + L-Serine <=> CMP + Phosphatidylserine (R01800, EC 2.7.8.8). Catalysed by CDP-diacylglycerol---serine O-phosphatidyltransferase: DC20_10490.
3. Phosphatidylserine => Phosphatidylethanolamine. Phosphatidylserine <=> Phosphatidylethanolamine + CO2 (R02055, EC 4.1.1.65). Catalysed by phosphatidylserine decarboxylase: DC20_07485.

## Further reactions
  sn-Glycero-3-phosphocholine => sn-Glycerol 3-phosphate + Choline. sn-Glycero-3-phosphocholine + H2O <=> Choline + sn-Glycerol 3-phosphate (R01030, EC 3.1.4.46). Catalysed by glycerophosphoryl diester phosphodiesterase: DC20_15135.
  sn-Glycerol 3-phosphate <=> Glycerone phosphate. sn-Glycerol 3-phosphate + NAD+ <=> Glycerone phosphate + NADH + H+ (R00842, EC 1.1.1.94). Catalysed by glycerol-3-phosphate dehydrogenase (NAD(P)+): DC20_18390.
  1-Acyl-sn-glycerol 3-phosphate => Phosphatidate. Phosphatidate + CoA <=> 1-Acyl-sn-glycerol 3-phosphate + Acyl-CoA (R02241, EC 2.3.1.51). Catalysed by 1-acyl-sn-glycerol-3-phosphate acyltransferase: DC20_02875.
  sn-Glycerol 3-phosphate <=> Glycerone phosphate. sn-Glycerol 3-phosphate + NADP+ <=> Glycerone phosphate + NADPH + H+ (R00844, EC 1.1.1.94). Catalysed by glycerol-3-phosphate dehydrogenase (NAD(P)+): DC20_18390.
  sn-Glycerol 3-phosphate => 1-Acyl-sn-glycerol 3-phosphate. Acyl phosphate + sn-Glycerol 3-phosphate <=> 1-Acyl-sn-glycerol 3-phosphate + Orthophosphate (R12241, EC 2.3.1.275). Catalysed by acyl phosphate:glycerol-3-phosphate acyltransferase: DC20_10310.
  sn-Glycero-3-phosphoethanolamine => Ethanolamine + sn-Glycerol 3-phosphate. sn-Glycero-3-phosphoethanolamine + H2O <=> Ethanolamine + sn-Glycerol 3-phosphate (R01470, EC 3.1.4.46). Catalysed by glycerophosphoryl diester phosphodiesterase: DC20_15135.
  Phosphatidylglycerophosphate => Phosphatidylglycerol. Phosphatidylglycerophosphate + H2O <=> Phosphatidylglycerol + Orthophosphate (R02029, EC 3.1.3.27). Catalysed by phosphatidylglycerophosphatase A: DC20_13440.

This pathway is Glycerophospholipid metabolism - Rufibacter tibetensis.
KEGG pathway rti00564
Class: Metabolism > Lipid metabolism

## Modules complete in this genome
  Phosphatidylethanolamine (PE) biosynthesis, PA => PS => PE (M00093)
